Murein Biosynthesis in Coxiella endosymbiont of Amblyomma americanum
Subsystem of EMBL GEMs Coxiella endosymbiont of Amblyomma americanum, a genome-scale metabolic model of Coxiella endosymbiont of Amblyomma americanum. It holds 8 reactions and 3 genes.
The model file names no subsystems; reactions are grouped by the subsystem or pathway that their identifiers have in BiGG, VMH, KEGG or MetaCyc, so a group may be only a fragment of its pathway.

1. Murein polymerizing transglycosylase (MPTG)
   2 Undecaprenyl-diphospho-N-acetylmuramoyl-(N-acetylglucosamine)-L-ala-D-glu-meso-2,6-diaminopimeloyl-D-ala-D-ala [cytosol] -> 2 H+ [cytosol] + 2 Undecaprenyl diphosphate [cytosol] + Two linked disacharide pentapeptide murein units (uncrosslinked, middle of chain) [periplasm]

2. Murein crosslinking transpeptidase 1A:(A2pm->D-ala) (periplasm) (MCTP1App)
   Two linked disacharide pentapeptide murein units (uncrosslinked, middle of chain) -> D-Alanine + Two disacharide linked murein units, pentapeptide crosslinked tetrapeptide (A2pm->D-ala) (middle of chain)  (periplasm)
   Genes: WP_039670123.1 or WP_052246328.1

3. Murein D,D-carboxypeptidase (murein5px4p) (periplasm) (MDDCP1pp), EC 3.4.16.4
   H2O + Two disacharide linked murein units, pentapeptide crosslinked tetrapeptide (A2pm->D-ala) (middle of chain) -> D-Alanine + Two disacharide linked murein units, tetrapeptide corsslinked tetrapeptide (A2pm->D-ala) (middle of chain)  (periplasm)
   Genes: WP_039670025.1

4. Murein D,D-carboxypeptidase (murein5p5p) (periplasm) (MDDCP3pp), EC 3.4.16.4
   H2O + Two linked disacharide pentapeptide murein units (uncrosslinked, middle of chain) -> D-Alanine + Two linked disacharide pentapeptide and tetrapeptide murein units (uncrosslinked, middle of chain)  (periplasm)
   Genes: WP_039670025.1

5. Murein D,D-carboxypeptidase (murein5p4p) (periplasm) (MDDCP4pp), EC 3.4.16.4
   H2O + Two linked disacharide pentapeptide and tetrapeptide murein units (uncrosslinked, middle of chain) -> D-Alanine + Two linked disacharide tetrapeptide murein units (uncrosslinked, middle of chain)  (periplasm)
   Genes: WP_039670025.1

6. Murein polymerizing transglycosylase 2 (three linked units) (MPTG2)
   Undecaprenyl-diphospho-N-acetylmuramoyl-(N-acetylglucosamine)-L-ala-D-glu-meso-2,6-diaminopimeloyl-D-ala-D-ala [cytosol] + Two linked disacharide pentapeptide murein units (uncrosslinked, middle of chain) [periplasm] -> H+ [cytosol] + Undecaprenyl diphosphate [cytosol] + Three linked disacharide pentapeptide murein units (uncrosslinked, middle of chain) [periplasm]

7. Murein crosslinking transpeptidase 1A:(A2pm->D-ala) (periplasm) (MCTP2App)
   Three linked disacharide pentapeptide murein units (uncrosslinked, middle of chain) -> 2 D-Alanine + Three disacharide linked murein units (pentapeptide crosslinked tetrapeptide (A2pm->D-ala) tetrapeptide corsslinked tetrapeptide (A2pm->D-ala)) (middle of chain)  (periplasm)
   Genes: WP_039670123.1 or WP_052246328.1

8. Murein D,D-carboxypeptidase (murein5px4px4p) (periplasm) (MDDCP2pp), EC 3.4.16.4
   H2O + Three disacharide linked murein units (pentapeptide crosslinked tetrapeptide (A2pm->D-ala) tetrapeptide corsslinked tetrapeptide (A2pm->D-ala)) (middle of chain) -> D-Alanine + Three disacharide linked murein units (tetrapeptide crosslinked tetrapeptide (A2pm->D-ala) & tetrapeptide corsslinked tetrapeptide (A2pm->D-ala)) (middle of chain)  (periplasm)
   Genes: WP_039670025.1

Genes: WP_039670123.1, WP_052246328.1, WP_039670025.1